MapMan bin: Protein homeostasis > ubiquitin-proteasome system > 26S proteasome > 19S regulatory particle > non-ATPase components > regulatory component RPN12
Species: Oryza brachyantha
Database: MapMan bin assignment (PLAZA 5.0)
Identifier: 19.2.5.2.2.11
Parent bin: Protein homeostasis > ubiquitin-proteasome system > 26S proteasome > 19S regulatory particle > non-ATPase components

Genes assigned to this bin (1):
- LOC102719696 (26S proteasome non-ATPase regulatory subunit 8 homolog A)
